Valine, leucine and isoleucine degradation in Algoriphagus terrigena DSM 22685
Subsystem of EMBL GEMs Algoriphagus terrigena DSM 22685, a genome-scale metabolic model of Algoriphagus terrigena DSM 22685. It holds 4 reactions and 2 genes.
The model file names no subsystems; reactions are grouped by the subsystem or pathway that their identifiers have in BiGG, VMH, KEGG or MetaCyc, so a group may be only a fragment of its pathway.

reaction | equation | compartment | EC | gene rule | PMID
ECOAH12: 3-hydroxyacyl-CoA dehydratase (3-hydroxyisobutyryl-CoA) (mitochondria) | H2O + 2-Methylprop-2-enoyl-CoA -> (S)-3-Hydroxyisobutyryl-CoA | cytosol | 4.2.1.17 | - | -
ECOAH9ir: 2 Methylprop 2 enoyl CoA  2 Methylbut 2 enoyl CoA | H2O + Trans-2-Methylbut-2-enoyl-CoA <-> (S)-3-Hydroxy-2-methylbutyryl-CoA | cytosol | 4.2.1.17 | - | -
HACD9: 3 hydroxyacyl CoA dehydrogenase  2 Methylacetoacetyl CoA | NAD+ + (S)-3-Hydroxy-2-methylbutyryl-CoA <-> H+ + NADH + 2-Methyl-3-acetoacetyl-CoA | cytosol | 1.1.1.35 | WP_026967273.1 | -
MACCOAT: 2-Methylacetyl-CoA thiolase | CoA + 2-Methyl-3-acetoacetyl-CoA -> Acetyl-CoA + Propanoyl-CoA | cytosol | 2.3.1.9 | WP_026967272.1 | -

Genes: WP_026967273.1, WP_026967272.1